Pantothenate and CoA biosynthesis - Rhodoluna sp. KAS3
KEGG pathway rhok00770
Organism: Rhodoluna sp. KAS3 (Prokaryotes > Bacteria > Actinomycetota > Rhodoluna)
Projected from a reference pathway through KEGG orthologs, so not all of it need apply to this organism.
Only part of this genome's gene assignments is listed here.
Class: Metabolism > Metabolism of cofactors and vitamins

Coenzyme A biosynthesis, pantothenate => CoA (module M00120, complete in this genome):
Step 1: Pantothenate => D-4'-Phosphopantothenate. ATP + Pantothenate <=> ADP + D-4'-Phosphopantothenate (R03018, EC 2.7.1.33). Catalysed by type I pantothenate kinase: coaA (RKAS3_01800).
Step 2: D-4'-Phosphopantothenate => (R)-4'-Phosphopantothenoyl-L-cysteine. Reaction R04230 or R04231.
Step 3: (R)-4'-Phosphopantothenoyl-L-cysteine => Pantetheine 4'-phosphate. Reaction R03269.
Step 4: Pantetheine 4'-phosphate <=> Dephospho-CoA. ATP + Pantetheine 4'-phosphate <=> Diphosphate + Dephospho-CoA (R03035, EC 2.7.7.3). Catalysed by pantetheine-phosphate adenylyltransferase: coaD (RKAS3_08470).
Step 5: Dephospho-CoA => CoA. ATP + Dephospho-CoA <=> ADP + CoA (R00130, EC 2.7.1.24). Catalysed by dephospho-CoA kinase: coaE (RKAS3_05850).

Pantothenate biosynthesis, valine/L-aspartate => pantothenate (module M00119, partly present):
Step 1: L-Valine <=> 3-Methyl-2-oxobutanoic acid. L-Valine + 2-Oxoglutarate <=> 3-Methyl-2-oxobutanoic acid + L-Glutamate (R01214, EC 2.6.1.42). Catalysed by branched-chain amino acid aminotransferase: ilvE (RKAS3_03130).
Step 2: 3-Methyl-2-oxobutanoic acid => 2-Dehydropantoate. 5,10-Methylenetetrahydrofolate + 3-Methyl-2-oxobutanoic acid + H2O <=> Tetrahydrofolate + 2-Dehydropantoate (R01226, EC 2.1.2.11). Catalysed by 3-methyl-2-oxobutanoate hydroxymethyltransferase: panB (RKAS3_06880).
Step 3: 2-Dehydropantoate <=> (R)-Pantoate. Reaction R02472.
Step 4: New starting compound: L-Aspartate => beta-Alanine. Reaction R00489.
Step 5: (R)-Pantoate + beta-Alanine => Pantothenate. ATP + (R)-Pantoate + beta-Alanine <=> AMP + Diphosphate + Pantothenate (R02473, EC 6.3.2.1). Catalysed by pantoate--beta-alanine ligase: panC (RKAS3_11800).

Further reactions:
* CoA + Apo-[acyl-carrier protein] => Acyl-carrier protein + Adenosine 3',5'-bisphosphate. CoA + Apo-[acyl-carrier protein] <=> Adenosine 3',5'-bisphosphate + Acyl-carrier protein (R01625, EC 2.7.8.7). Catalysed by holo-[acyl-carrier protein] synthase: acpS (RKAS3_01820).
* Pyruvate => (S)-2-Acetolactate. (S)-2-Acetolactate + CO2 <=> 2 Pyruvate (R00226, EC 2.2.1.6). Catalysed by acetolactate synthase I/II/III large subunit: ilvB (RKAS3_03020); acetolactate synthase I/III small subunit: ilvH (RKAS3_03030).
* (S)-2-Acetolactate => (R)-2,3-Dihydroxy-3-methylbutanoate. (R)-2,3-Dihydroxy-3-methylbutanoate + NADP+ <=> (S)-2-Acetolactate + NADPH + H+ (R04439, EC 1.1.1.86). Catalysed by ketol-acid reductoisomerase: ilvC (RKAS3_03040).
* (R)-2,3-Dihydroxy-3-methylbutanoate => 3-Methyl-2-oxobutanoic acid. (R)-2,3-Dihydroxy-3-methylbutanoate <=> 3-Methyl-2-oxobutanoic acid + H2O (R04441, EC 4.2.1.9). Catalysed by dihydroxy-acid dehydratase: ilvD (RKAS3_03010).
* Pantetheine => Pantetheine 4'-phosphate. ATP + Pantetheine <=> ADP + Pantetheine 4'-phosphate (R02971, EC 2.7.1.33). Catalysed by type I pantothenate kinase: coaA.
* N-((R)-Pantothenoyl)-L-cysteine => (R)-4'-Phosphopantothenoyl-L-cysteine. ATP + N-((R)-Pantothenoyl)-L-cysteine <=> ADP + (R)-4'-Phosphopantothenoyl-L-cysteine (R04391, EC 2.7.1.33). Catalysed by type I pantothenate kinase: coaA.

Modules complete in this genome:
* Valine/isoleucine biosynthesis, pyruvate => valine / 2-oxobutanoate => isoleucine (M00019)
* Coenzyme A biosynthesis, pantothenate => CoA (M00120)
